MapMan bin: Coenzyme metabolism > molybdenum cofactor biosynthesis > modification
Species: Triticum dicoccoides
Database: MapMan bin assignment (PLAZA 5.0)
Identifier: 7.1.4
Parent bin: Coenzyme metabolism > molybdenum cofactor biosynthesis
Child terms with annotated genes: Coenzyme metabolism > molybdenum cofactor biosynthesis > modification > molybdopterin sulfurase (ABA3) (2)

Coenzyme metabolism > molybdenum cofactor biosynthesis > modification > molybdopterin sulfurase (ABA3) (2):
LOC119329666, TRIDC7BG059300
